# Kdm5c
Organism: Rattus norvegicus (translated from human by orthology)
Evidence: text mining, prediction, high-throughput screens or automatic expansion of pathway diagrams; not curated as such by hand
Identifier: A0A0G2K1H0

Text-mined or predicted regulation:
1. Cdk2 acts on Kdm5c [NetworKIN; PMID 17570479]
2. Id1 (DNA-binding protein inhibitor ID-1) acts on Kdm5c [Sparser; PMID 33430126]
3. Mapk8 acts on Kdm5c [NetworKIN; PMID 17570479]
4. Kdm5c induces transcription of Kdm5c [ExTRI; PMID 23872847]
5. Mbd2 induces transcription of Kdm5c [ExTRI; PMID 23872847]
6. Transcription factors without a cited paper, each regulates transcription of Kdm5c: A0A8I5ZMQ8, Egr1, Ets1, Foxa1, Tfap2c, Tp53 [PAZAR, DoRothEA confidence D]